Lipid metabolism > glycerolipid biosynthesis > phosphatidate > mitochondrial lysophosphatidate biosynthesis
Brassica rapa, MapMan bin assignment (PLAZA 5.0)

Identifier: 5.2.1.3
Parent bin: Lipid metabolism > glycerolipid biosynthesis > phosphatidate
Child terms with annotated genes: Lipid metabolism > glycerolipid biosynthesis > phosphatidate > mitochondrial lysophosphatidate biosynthesis > glycerol-3-phosphate acyltransferase (GPAT1-3) (5)

Lipid metabolism > glycerolipid biosynthesis > phosphatidate > mitochondrial lysophosphatidate biosynthesis > glycerol-3-phosphate acyltransferase (GPAT1-3) (5):
- BraA03t12315Z
- BraA09t35709Z
- BraA09t35805Z
- BraA10t42395Z
- BraA10t42784Z
